LOC104815017 targets
Tarenaya hassleriana, PlantRegMap

Product: ethylene-responsive transcription factor SHINE 2
Method: promoter motif matches that lie in conserved elements or pass the FunTFBS conservation filter

Targets with a functional binding site (FunTFBS) (411):
LOC104823895 LOC104814350 LOC104801456 LOC104820291 LOC104807325 LOC104798555 LOC104817933 LOC104826597 LOC104827018 LOC104809653 LOC104807895 LOC104817330 LOC104810439 LOC104802916 LOC104807348 LOC104818445 LOC104818505 LOC104823064 LOC104813290 LOC104817830 LOC104803098 LOC104807581 LOC104820861 LOC104800792 LOC104820448
LOC104817071 LOC104818120 LOC104807474 LOC104820508 LOC104813681 LOC104799510 LOC104806765 LOC104805069 LOC104802670 TRNAS-AGA LOC104821245 LOC104827412 LOC104805984 LOC104825196 LOC104808679 LOC104804875 LOC104827390 LOC104811694 LOC104808790 LOC104802271 LOC104816710 LOC104818640 LOC104803465 TRNAY-GUA LOC104822889
LOC104816601 LOC104826921 LOC104812996 LOC104805368 LOC104807890 LOC104822843 LOC104816542 LOC104816757 LOC104804279 LOC104811851 LOC104800031 LOC104806877 LOC104813512 LOC104813728 LOC104804554 LOC104804938 LOC104805329 LOC104818354 LOC104822827 LOC104820845 LOC104827687 LOC104825147 LOC104821397 LOC104799787 LOC104826989
LOC104808836 LOC104804936 LOC104798945 LOC104807615 LOC104809076 LOC104810080 LOC104807655 LOC104800128 LOC104809304 LOC104816597 LOC104810821 LOC104818439 LOC104816383 LOC104809065 LOC104806999 LOC104803401 LOC104818678 LOC104824871 LOC104811269 LOC104816387 LOC104813311 LOC104811874 LOC104810142 LOC104822240 LOC104817606
LOC104805619 LOC104808881 LOC104809370 LOC104813344 LOC104823905 LOC104810461 LOC104799166 LOC104823842 LOC104816093 LOC104813491 LOC104821678 LOC104824499 LOC104811287 LOC104819691 LOC104815405 LOC104826981 LOC104800563 LOC104803466 LOC104820173 LOC104807012 LOC104820324 LOC104827112 LOC104827164 LOC104798831 LOC104814610
LOC104813996 LOC104820979 LOC104820442 LOC104817203 LOC104807678 LOC104806875 LOC104826907 LOC104818086 LOC104826276 LOC104822522 LOC104820681 LOC104820195 LOC104818392 LOC104826957 LOC104812737 LOC104809701 LOC104827533 LOC104826159 LOC104815461 LOC104819558 LOC104801305 LOC104807683 LOC104806296 LOC104826781 LOC104808802
LOC104827285 LOC104817610 LOC104810838 LOC104822101 LOC104798647 LOC104817195 LOC104805648 LOC104822826 LOC104820155 LOC104800454 LOC104825109 LOC104824532 LOC104806226 LOC104801413 LOC104800213 LOC104811064 LOC104823257 LOC104817267 LOC104816547 LOC104815410 LOC104823447 LOC104808395 LOC104824894 LOC104825644 LOC104817825
LOC104806997 LOC104815435 LOC104804908 LOC104799313 LOC104818953 LOC104824825 LOC104802444 LOC104812225 LOC104802676 LOC104811716 LOC104812397 LOC104826688 LOC104808878 LOC104825939 LOC104827016 LOC104810222 LOC104798558 LOC104826447 LOC104799376 LOC104798352 LOC104817462 LOC104817776 LOC104824545 LOC104817738 LOC104813426
LOC104810119 LOC104813542 LOC104809967 LOC104805680 LOC104802952 LOC104807906 LOC104815384 LOC104814857 TRNAP-CGG LOC104825394 LOC104805794 LOC104809612 LOC104811654 LOC104826160 LOC104822041 LOC104798554 LOC104810198 LOC104822297 LOC104812116 LOC104800836 LOC104802677 LOC104814947 LOC104826998 LOC104823449 LOC104822637
LOC104812649 LOC104827294 LOC104805893 LOC104818108 LOC104817503 LOC104821858 LOC104811925 LOC104802791 LOC104807971 LOC104811885 LOC104799540 LOC104813449 LOC104825110 TRNAN-GUU LOC104821680 LOC104802261 LOC104802376 LOC104806371 LOC104826257 LOC104801409 LOC104819266 LOC104799782 LOC104819835 LOC104813448 LOC104808014
LOC104799862 LOC104798593 LOC104810964 TRNAS-UGA LOC104801178 LOC104822216 LOC104816996 LOC104815941 LOC104819003 LOC104809025 LOC104808203 LOC104800558 LOC104811985 TRNAH-GUG LOC104813896 LOC104806932 LOC104817488 LOC104819473 LOC104818389 LOC104816038 LOC104812616 LOC104812574 LOC104824450 LOC104798512 LOC104822242
LOC104821941 LOC104806788 LOC104800996 LOC104823304 TRNAM-CAU LOC104800446 LOC104800749 LOC104815109 LOC104812964 LOC104803795 LOC104812740 LOC104814611 LOC104806201 LOC104810973 TRNAS-GCU TRNAK-CUU LOC104817487 LOC104799691 LOC104811063 LOC104803214 LOC104817721 LOC104806452 LOC104819837 LOC104808147 LOC104819549
LOC104820399 LOC104822714 LOC104815365 LOC104817853 LOC104827451 LOC104812889 LOC104809066 LOC104822514 LOC104824336 LOC104811183 LOC104799519 LOC104819799 LOC104813257 LOC104818638 TRNAF-GAA LOC104826902 LOC104811790 LOC104803267 LOC104822298 LOC104813487 LOC104822102 TRNAP-AGG LOC104827269 LOC104800230 LOC104820446
LOC104805917 LOC104827465 LOC104825729 LOC104822595 LOC104814352 LOC104827282 LOC104825083 LOC104819171 LOC104826006 LOC104822659 TRNAQ-UUG LOC104820438 LOC104812097 LOC104807025 LOC104818100 LOC104810155 LOC104827273 LOC104805057 LOC104811615 LOC104814704 LOC104804234 LOC104812399 LOC104816018 LOC104809973 LOC104823542
LOC104810298 LOC104801245 LOC104812416 LOC104820629 LOC104819205 LOC104814445 LOC104815942 LOC104799035 LOC104811527 LOC104803678 LOC104825078 LOC104817827 LOC104804821 LOC104822689 LOC104823182 LOC104821522 LOC104810514 LOC104807341 TRNAS-CGA LOC104822973 LOC104816441 LOC104813332 LOC104806204 LOC104802212 LOC104802959
LOC104809772 LOC104799874 LOC104809056 LOC104804589 LOC104824788 LOC104807342 LOC104821967 LOC104814268 LOC104825595 LOC104817007 LOC104818788 LOC104814608 TRNAT-CGU LOC104814918 LOC104804901 LOC104823209 LOC104811804 LOC104803607 LOC104812947 LOC104821275 LOC104823219 LOC104800798 LOC104811540 LOC104807501 LOC104824476
LOC104802866 LOC104818062 LOC104827077 LOC104820938 LOC104821249 LOC104800108 LOC104824608 LOC104810346 LOC104825466 LOC104806011 LOC104798892

Targets with a motif in a conserved element (1341):
LOC104798373, LOC104798387, LOC104798388, LOC104798400, LOC104798414, LOC104798467, LOC104798469, LOC104798489, LOC104798500, LOC104798522, LOC104798540, LOC104798553, LOC104798572, LOC104798605, LOC104798625, LOC104798628, LOC104798675, LOC104798688, LOC104798690, LOC104798726, LOC104798781, LOC104798864, LOC104798880, LOC104798950, LOC104798974,
LOC104798993, LOC104799003, LOC104799159, LOC104799189, LOC104799218, LOC104799251, LOC104799287, LOC104799312, LOC104799322, LOC104799328, LOC104799367, LOC104799393, LOC104799424, LOC104799459, LOC104799465, LOC104799467, LOC104799509, LOC104799612, LOC104799616, LOC104799672, LOC104799697, LOC104799698, LOC104799731, LOC104799736, LOC104799737,
LOC104799766, LOC104799828, LOC104799847, LOC104799848, LOC104799870, LOC104799902, LOC104800020, LOC104800034, LOC104800069, LOC104800083, LOC104800086, LOC104800097, LOC104800098, LOC104800110, LOC104800118, LOC104800162, LOC104800170, LOC104800185, LOC104800195, LOC104800207, LOC104800214, LOC104800260, LOC104800264, LOC104800276, LOC104800318,
LOC104800328, LOC104800342, LOC104800359, LOC104800364, LOC104800420, LOC104800423, LOC104800442, LOC104800457, LOC104800526, LOC104800536, LOC104800571, LOC104800575, LOC104800589, LOC104800596, LOC104800626, LOC104800632, LOC104800677, LOC104800733, LOC104800742, LOC104800755, LOC104800768, LOC104800772, LOC104800775, LOC104800805, LOC104800806,
LOC104800818, LOC104800824, LOC104800843, LOC104800866, LOC104800868, LOC104800869, LOC104800908, LOC104800911, LOC104800913, LOC104800914, LOC104800923, LOC104800943, LOC104800979, LOC104800992, LOC104801011, LOC104801019, LOC104801083, LOC104801085, LOC104801102, LOC104801150, LOC104801159, LOC104801168, LOC104801179, LOC104801195, LOC104801201,
LOC104801209, LOC104801210, LOC104801212, LOC104801213, LOC104801224, LOC104801229, LOC104801237, LOC104801239, LOC104801252, LOC104801254, LOC104801266, LOC104801284, LOC104801290, LOC104801296, LOC104801337, LOC104801339, LOC104801394, LOC104801416, LOC104801431, LOC104801439, LOC104801450, LOC104801458, LOC104801488, LOC104801489, LOC104801501,
LOC104801522, LOC104801531, LOC104801571, LOC104801575, LOC104801587, LOC104801613, LOC104801617, LOC104801664, LOC104801673, LOC104801674, LOC104801678, LOC104801699, LOC104801700, LOC104801718, LOC104801723, LOC104801732, LOC104801751, LOC104801754, LOC104801760, LOC104801766, LOC104801799, LOC104801800, LOC104801854, LOC104801888, LOC104801954,
LOC104801967, LOC104801974, LOC104801975, LOC104801976, LOC104802066, LOC104802077, LOC104802119, LOC104802132, LOC104802153, LOC104802208, LOC104802232, LOC104802269, LOC104802307, LOC104802330, LOC104802347, LOC104802348, LOC104802355, LOC104802367, LOC104802372, LOC104802389, LOC104802393, LOC104802422, LOC104802435, LOC104802482, LOC104802487,
LOC104802488, LOC104802506, LOC104802529, LOC104802554, LOC104802565, LOC104802568, LOC104802607, LOC104802639, LOC104802684, LOC104802685, LOC104802686, LOC104802696, LOC104802742, LOC104802753, LOC104802761, LOC104802771, LOC104802779, LOC104802806, LOC104802823, LOC104802831, LOC104802833, LOC104802837, LOC104802856, LOC104802900, LOC104802901,
LOC104802927, LOC104802949, LOC104802967, LOC104802972, LOC104802973, LOC104802995, LOC104803026, LOC104803030, LOC104803033, LOC104803037, LOC104803044, LOC104803061, LOC104803063, LOC104803072, LOC104803075, LOC104803080, LOC104803090, LOC104803103, LOC104803105, LOC104803140, LOC104803216, LOC104803235, LOC104803272, LOC104803317, LOC104803323,
LOC104803324, LOC104803330, LOC104803504, LOC104803512, LOC104803522, LOC104803523, LOC104803560, LOC104803571, LOC104803575, LOC104803581, LOC104803629, LOC104803631, LOC104803635, LOC104803704, LOC104803723, LOC104803734, LOC104803762, LOC104803778, LOC104803841, LOC104803844, LOC104803863, LOC104803872, LOC104803899, LOC104803931, LOC104803945,
LOC104803965, LOC104803975, LOC104804033, LOC104804050, LOC104804079, LOC104804081, LOC104804095, LOC104804128, LOC104804140, LOC104804144, LOC104804155, LOC104804156, LOC104804186, LOC104804192, LOC104804213, LOC104804218, LOC104804222, LOC104804258, LOC104804261, LOC104804272, LOC104804311, LOC104804347, LOC104804352, LOC104804365, LOC104804372,
LOC104804379, LOC104804388, LOC104804433, LOC104804457, LOC104804487, LOC104804500, LOC104804515, LOC104804538, LOC104804544, LOC104804545, LOC104804582, LOC104804583, LOC104804585, LOC104804610, LOC104804624, LOC104804631, LOC104804689, LOC104804696, LOC104804698, LOC104804713, LOC104804758, LOC104804764, LOC104804789, LOC104804794, LOC104804795,
LOC104804807, LOC104804811, LOC104804864, LOC104804892, LOC104804979, LOC104805045, LOC104805046, LOC104805047, LOC104805049, LOC104805050, LOC104805058, LOC104805070, LOC104805158, LOC104805206, LOC104805276, LOC104805293, LOC104805316, LOC104805319, LOC104805320, LOC104805345, LOC104805355, LOC104805469, LOC104805470, LOC104805471, LOC104805519,
LOC104805534, LOC104805555, LOC104805698, LOC104805710, LOC104805711, LOC104805777, LOC104805815, LOC104805949, LOC104805951, LOC104805952, LOC104805953, LOC104805974, LOC104805983, LOC104806062, LOC104806101, LOC104806115, LOC104806195, LOC104806203, LOC104806235, LOC104806288, LOC104806340, LOC104806356, LOC104806421, LOC104806422, LOC104806447,
LOC104806470, LOC104806482, LOC104806507, LOC104806519, LOC104806538, LOC104806577, LOC104806581, LOC104806600, LOC104806609, LOC104806662, LOC104806669, LOC104806697, LOC104806727, LOC104806738, LOC104806782, LOC104806805, LOC104806806, LOC104806946, LOC104806948, LOC104807064, LOC104807102, LOC104807128, LOC104807133, LOC104807136, LOC104807157,
LOC104807164, LOC104807172, LOC104807192, LOC104807233, LOC104807234, LOC104807235, LOC104807241, LOC104807261, LOC104807274, LOC104807330, LOC104807337, LOC104807357, LOC104807390, LOC104807397, LOC104807401, LOC104807403, LOC104807407, LOC104807416, LOC104807423, LOC104807433, LOC104807448, LOC104807449, LOC104807459, LOC104807489, LOC104807491,
LOC104807509, LOC104807519, LOC104807526, LOC104807544, LOC104807547, LOC104807552, LOC104807553, LOC104807567, LOC104807576, LOC104807587, LOC104807596, LOC104807599, LOC104807623, LOC104807625, LOC104807669, LOC104807672, LOC104807711, LOC104807736, LOC104807782, LOC104807798, LOC104807819, LOC104807845, LOC104807881, LOC104807882, LOC104807922,
LOC104807926, LOC104807928, LOC104807930, LOC104807940, LOC104807968, LOC104808023, LOC104808029, LOC104808048, LOC104808059, LOC104808074, LOC104808091, LOC104808092, LOC104808097, LOC104808116, LOC104808117, LOC104808134, LOC104808179, LOC104808190, LOC104808192, LOC104808193, LOC104808195, LOC104808196, LOC104808204, LOC104808206, LOC104808209,
LOC104808226, LOC104808244, LOC104808256, LOC104808262, LOC104808296, LOC104808307, LOC104808350, LOC104808357, LOC104808362, LOC104808384, LOC104808428, LOC104808457, LOC104808522, LOC104808539, LOC104808560, LOC104808569, LOC104808691, LOC104808722, LOC104808725, LOC104808728, LOC104808742, LOC104808784, LOC104808787, LOC104808815, LOC104808828,
LOC104808872, LOC104808887, LOC104808929, LOC104808932, LOC104808936, LOC104808977, LOC104809072, LOC104809169, LOC104809173, LOC104809176, LOC104809190, LOC104809230, LOC104809305, LOC104809308, LOC104809318, LOC104809326, LOC104809346, LOC104809357, LOC104809401, LOC104809412, LOC104809418, LOC104809433, LOC104809459, LOC104809471, LOC104809571,
LOC104809573, LOC104809670, LOC104809692, LOC104809705, LOC104809758, LOC104809791, LOC104809796, LOC104809821, LOC104809825, LOC104809843, LOC104809859, LOC104809881, LOC104809909, LOC104809940, LOC104809957, LOC104809959, LOC104809962, LOC104809977, LOC104809978, LOC104810028, LOC104810030, LOC104810078, LOC104810134, LOC104810181, LOC104810187,
LOC104810212, LOC104810259, LOC104810263, LOC104810284, LOC104810302, LOC104810303, LOC104810322, LOC104810329, LOC104810345, LOC104810347, LOC104810388, LOC104810398, LOC104810406, LOC104810436, LOC104810454, LOC104810462, LOC104810464, LOC104810493, LOC104810508, LOC104810524, LOC104810535, LOC104810557, LOC104810571, LOC104810572, LOC104810587,
LOC104810589, LOC104810606, LOC104810613, LOC104810622, LOC104810643, LOC104810690, LOC104810692, LOC104810800, LOC104810810, LOC104810820, LOC104810844, LOC104810848, LOC104810851, LOC104810861, LOC104810925, LOC104810926, LOC104810951, LOC104810958, LOC104811047, LOC104811082, LOC104811087, LOC104811125, LOC104811181, LOC104811267, LOC104811280,
LOC104811283, LOC104811368, LOC104811372, LOC104811418, LOC104811434, LOC104811481, LOC104811580, LOC104811583, LOC104811599, LOC104811600, LOC104811605, LOC104811613, LOC104811618, LOC104811620, LOC104811627, LOC104811642, LOC104811644, LOC104811645, LOC104811646, LOC104811667, LOC104811670, LOC104811687, LOC104811695, LOC104811708, LOC104811722,
LOC104811738, LOC104811755, LOC104811757, LOC104811792, LOC104811808, LOC104811816, LOC104811833, LOC104811838, LOC104811850, LOC104811854, LOC104811866, LOC104811875, LOC104811920, LOC104811977, LOC104812006, LOC104812038, LOC104812059, LOC104812080, LOC104812094, LOC104812100, LOC104812126, LOC104812129, LOC104812141, LOC104812144, LOC104812199,
LOC104812200, LOC104812233, LOC104812245, LOC104812255, LOC104812278, LOC104812285, LOC104812342, LOC104812344, LOC104812349, LOC104812351, LOC104812365, LOC104812382, LOC104812396, LOC104812409, LOC104812410, LOC104812459, LOC104812505, LOC104812510, LOC104812523, LOC104812640, LOC104812644, LOC104812682, LOC104812713, LOC104812752, LOC104812753,
LOC104812764, LOC104812765, LOC104812766, LOC104812803, LOC104812804, LOC104812807, LOC104812814, LOC104812856, LOC104812875, LOC104812907, LOC104812941, LOC104812959, LOC104813029, LOC104813073, LOC104813089, LOC104813116, LOC104813138, LOC104813141, LOC104813144, LOC104813198, LOC104813263, LOC104813357, LOC104813385, LOC104813410, LOC104813412,
LOC104813429, LOC104813431, LOC104813432, LOC104813444, LOC104813509, LOC104813525, LOC104813550, LOC104813574, LOC104813619, LOC104813656, LOC104813657, LOC104813672, LOC104813675, LOC104813682, LOC104813696, LOC104813701, LOC104813703, LOC104813712, LOC104813735, LOC104813818, LOC104813826, LOC104813901, LOC104813969, LOC104813977, LOC104813998,
LOC104814006, LOC104814011, LOC104814021, LOC104814044, LOC104814065, LOC104814067, LOC104814076, LOC104814090, LOC104814138, LOC104814167, LOC104814204, LOC104814223, LOC104814236, LOC104814247, LOC104814262, LOC104814284, LOC104814295, LOC104814339, LOC104814347, LOC104814374, LOC104814398, LOC104814440, LOC104814455, LOC104814456, LOC104814472,
LOC104814475, LOC104814494, LOC104814496, LOC104814507, LOC104814509, LOC104814518, LOC104814531, LOC104814557, LOC104814572, LOC104814580, LOC104814612, LOC104814647, LOC104814709, LOC104814755, LOC104814781, LOC104814785, LOC104814816, LOC104814820, LOC104814837, LOC104814841, LOC104814852, LOC104814862, LOC104814888, LOC104814902, LOC104814913,
LOC104814926, LOC104814936, LOC104814937, LOC104814952, LOC104814958, LOC104814972, LOC104814980, LOC104815020, LOC104815033, LOC104815054, LOC104815062, LOC104815072, LOC104815095, LOC104815112, LOC104815126, LOC104815137, LOC104815171, LOC104815225, LOC104815257, LOC104815286, LOC104815321, LOC104815351, LOC104815437, LOC104815439, LOC104815457,
LOC104815458, LOC104815470, LOC104815486, LOC104815510, LOC104815513, LOC104815593, LOC104815594, LOC104815696, LOC104815732, LOC104815752, LOC104815768, LOC104815796, LOC104815870, LOC104815871, LOC104815872, LOC104815927, LOC104815935, LOC104815949, LOC104815959, LOC104815960, LOC104815981, LOC104815990, LOC104815997, LOC104816029, LOC104816036,
LOC104816062, LOC104816077, LOC104816106, LOC104816147, LOC104816195, LOC104816203, LOC104816217, LOC104816257, LOC104816274, LOC104816288, LOC104816292, LOC104816313, LOC104816314, LOC104816315, LOC104816378, LOC104816385, LOC104816386, LOC104816395, LOC104816409, LOC104816479, LOC104816480, LOC104816532, LOC104816539, LOC104816551, LOC104816605,
LOC104816638, LOC104816639, LOC104816649, LOC104816653, LOC104816666, LOC104816803, LOC104816820, LOC104816839, LOC104816944, LOC104817000, LOC104817143, LOC104817180, LOC104817188, LOC104817209, LOC104817229, LOC104817235, LOC104817237, LOC104817239, LOC104817254, LOC104817256, LOC104817273, LOC104817291, LOC104817316, LOC104817338, LOC104817365,
LOC104817395, LOC104817398, LOC104817403, LOC104817429, LOC104817430, LOC104817433, LOC104817449, LOC104817461, LOC104817472, LOC104817493, LOC104817497, LOC104817531, LOC104817595, LOC104817757, LOC104817781, LOC104817798, LOC104817861, LOC104817906, LOC104817907, LOC104817934, LOC104818085, LOC104818156, LOC104818186, LOC104818189, LOC104818201,
LOC104818220, LOC104818226, LOC104818243, LOC104818284, LOC104818323, LOC104818356, LOC104818376, LOC104818406, LOC104818420, LOC104818422, LOC104818437, LOC104818453, LOC104818454, LOC104818455, LOC104818460, LOC104818487, LOC104818493, LOC104818504, LOC104818637, LOC104818652, LOC104818700, LOC104818703, LOC104818733, LOC104818793, LOC104818797,
LOC104818815, LOC104818820, LOC104818837, LOC104818851, LOC104818879, LOC104818908, LOC104818910, LOC104819024, LOC104819064, LOC104819091, LOC104819095, LOC104819096, LOC104819163, LOC104819168, LOC104819208, LOC104819217, LOC104819243, LOC104819259, LOC104819302, LOC104819304, LOC104819327, LOC104819328, LOC104819340, LOC104819377, LOC104819387,
LOC104819439, LOC104819440, LOC104819509, LOC104819519, LOC104819524, LOC104819577, LOC104819590, LOC104819633, LOC104819641, LOC104819643, LOC104819686, LOC104819712, LOC104819756, LOC104819757, LOC104819855, LOC104819858, LOC104819874, LOC104819875, LOC104819914, LOC104819930, LOC104820015, LOC104820029, LOC104820108, LOC104820110, LOC104820132,
LOC104820134, LOC104820150, LOC104820161, LOC104820189, LOC104820190, LOC104820267, LOC104820269, LOC104820270, LOC104820281, LOC104820298, LOC104820309, LOC104820314, LOC104820319, LOC104820387, LOC104820391, LOC104820396, LOC104820418, LOC104820428, LOC104820496, LOC104820500, LOC104820512, LOC104820573, LOC104820601, LOC104820607, LOC104820615,
LOC104820621, LOC104820649, LOC104820652, LOC104820660, LOC104820662, LOC104820665, LOC104820702, LOC104820703, LOC104820724, LOC104820731, LOC104820746, LOC104820748, LOC104820751, LOC104820773, LOC104820775, LOC104820813, LOC104820815, LOC104820816, LOC104820817, LOC104820847, LOC104820862, LOC104820878, LOC104820881, LOC104820901, LOC104820926,
LOC104820947, LOC104820951, LOC104820965, LOC104820978, LOC104821006, LOC104821038, LOC104821111, LOC104821112, LOC104821148, LOC104821152, LOC104821175, LOC104821177, LOC104821203, LOC104821246, LOC104821311, LOC104821313, LOC104821325, LOC104821333, LOC104821343, LOC104821345, LOC104821349, LOC104821350, LOC104821367, LOC104821434, LOC104821444,
LOC104821520, LOC104821535, LOC104821558, LOC104821561, LOC104821595, LOC104821596, LOC104821663, LOC104821699, LOC104821725, LOC104821744, LOC104821777, LOC104821816, LOC104821821, LOC104821825, LOC104821861, LOC104821903, LOC104821906, LOC104821952, LOC104821987, LOC104822005, LOC104822015, LOC104822016, LOC104822064, LOC104822072, LOC104822074,
LOC104822078, LOC104822080, LOC104822095, LOC104822124, LOC104822212, LOC104822233, LOC104822261, LOC104822310, LOC104822313, LOC104822346, LOC104822400, LOC104822401, LOC104822411, LOC104822442, LOC104822493, LOC104822494, LOC104822517, LOC104822523, LOC104822720, LOC104822725, LOC104822728, LOC104822767, LOC104822781, LOC104822785, LOC104822804,
LOC104822837, LOC104822899, LOC104822910, LOC104822914, LOC104823008, LOC104823029, LOC104823046, LOC104823047, LOC104823073, LOC104823122, LOC104823130, LOC104823151, LOC104823196, LOC104823197, LOC104823215, LOC104823222, LOC104823230, LOC104823242, LOC104823245, LOC104823265, LOC104823284, LOC104823316, LOC104823324, LOC104823327, LOC104823359,
LOC104823387, LOC104823397, LOC104823505, LOC104823598, LOC104823610, LOC104823611, LOC104823613, LOC104823621, LOC104823658, LOC104823676, LOC104823695, LOC104823696, LOC104823706, LOC104823851, LOC104823854, LOC104823893, LOC104823904, LOC104823926, LOC104823932, LOC104823944, LOC104823972, LOC104823974, LOC104824055, LOC104824060, LOC104824123,
LOC104824125, LOC104824131, LOC104824140, LOC104824159, LOC104824176, LOC104824208, LOC104824214, LOC104824230, LOC104824255, LOC104824273, LOC104824289, LOC104824312, LOC104824318, LOC104824329, LOC104824375, LOC104824384, LOC104824401, LOC104824406, LOC104824411, LOC104824435, LOC104824436, LOC104824451, LOC104824465, LOC104824471, LOC104824486,
LOC104824561, LOC104824575, LOC104824599, LOC104824605, LOC104824683, LOC104824697, LOC104824707, LOC104824709, LOC104824738, LOC104824770, LOC104824826, LOC104824827, LOC104824859, LOC104824942, LOC104824948, LOC104824995, LOC104825012, LOC104825031, LOC104825037, LOC104825040, LOC104825042, LOC104825057, LOC104825060, LOC104825067, LOC104825115,
LOC104825136, LOC104825138, LOC104825158, LOC104825165, LOC104825174, LOC104825301, LOC104825325, LOC104825331, LOC104825343, LOC104825382, LOC104825420, LOC104825498, LOC104825535, LOC104825550, LOC104825559, LOC104825575, LOC104825579, LOC104825586, LOC104825598, LOC104825610, LOC104825611, LOC104825614, LOC104825624, LOC104825629, LOC104825659,
LOC104825662, LOC104825685, LOC104825703, LOC104825731, LOC104825740, LOC104825772, LOC104825805, LOC104825809, LOC104825915, LOC104825930, LOC104825959, LOC104825961, LOC104825963, LOC104825978, LOC104825997, LOC104826003, LOC104826004, LOC104826013, LOC104826041, LOC104826090, LOC104826091, LOC104826096, LOC104826106, LOC104826108, LOC104826120,
LOC104826155, LOC104826174, LOC104826209, LOC104826214, LOC104826226, LOC104826227, LOC104826295, LOC104826298, LOC104826309, LOC104826354, LOC104826376, LOC104826390, LOC104826426, LOC104826459, LOC104826589, LOC104826590, LOC104826592, LOC104826593, LOC104826596, LOC104826600, LOC104826604, LOC104826663, LOC104826710, LOC104826729, LOC104826761,
LOC104826823, LOC104826842, LOC104826898, LOC104826918, LOC104826923, LOC104826936, LOC104826945, LOC104826946, LOC104826954, LOC104826955, LOC104826971, LOC104826986, LOC104826990, LOC104827011, LOC104827036, LOC104827059, LOC104827079, LOC104827097, LOC104827121, LOC104827123, LOC104827124, LOC104827127, LOC104827169, LOC104827179, LOC104827184,
LOC104827194, LOC104827262, LOC104827288, LOC104827336, LOC104827347, LOC104827358, LOC104827367, LOC104827401, LOC104827422, LOC104827432, LOC104827456, LOC104827476, LOC104827544, LOC104827577, LOC104827590, LOC104827604, LOC104827618, LOC104827630, LOC104827645, LOC104827684, LOC104827689, LOC104827698, LOC104827739, LOC104827741, LOC104827746,
TRNAA-AGC, TRNAA-CGC, TRNAA-UGC, TRNAC-GCA, TRNAD-GUC, TRNAE-CUC, TRNAG-CCC, TRNAG-GCC, TRNAG-UCC, TRNAI-AAU, TRNAI-UAU, TRNAL-CAA, TRNAL-UAA, TRNAT-AGU, TRNAV-AAC, TRNAW-CCA
